Organism: Floccifex porci. Proteins placed by automatic annotation (unreviewed entries).

Sub-pathway: 5-phospho-alpha-D-ribose 1-diphosphate from D-ribose 5-phosphate (route I)
Step 1 of 1: ribose-phosphate diphosphokinase (EC 2.7.6.1). Genes: prs (FYJ50_01860, A0A7X2N1U5)
  D-ribose 5-phosphate + ATP = 5-phospho-alpha-D-ribose 1-diphosphate + AMP + H(+) [RHEA:15609]

Not placed at a step:
Member: phosphopentomutase (EC 5.4.2.7). Genes: deoB (FYJ50_04295, A0A7X2N2L7)
  2-deoxy-alpha-D-ribose 1-phosphate = 2-deoxy-D-ribose 5-phosphate [RHEA:27658]
  alpha-D-ribose 1-phosphate = D-ribose 5-phosphate [RHEA:18793]

Pathway: 5-phospho-alpha-D-ribose 1-diphosphate biosynthesis (metabolic intermediate biosynthesis) in Floccifex porci.
